Organism: Homo sapiens

Components:
ATG2A (Autophagy-related protein 2 homolog A, UniProt Q2TAZ0)
SCYL3 (Protein-associating with the carboxyl-terminal domain of ezrin, UniProt Q8IZE3)
ATG2B (Autophagy-related protein 2 homolog B, UniProt Q96BY7)
HDAC11 (Histone deacetylase 11, UniProt Q96DB2)
WDR45 (WD repeat domain phosphoinositide-interacting protein 4, UniProt Q9Y484)

hu.MAP: huMAP3_12604.1
Evidence: machine learning method evidence used in automatic assertion (ECO:0008004)

Complex: Predicted complex ATG2A-ATG2B-HDAC11-SCYL3 and others
Complex Portal accession: CPX-15163